3',5'-cyclic AMP degradation in Crocodylus porosus

Class: Purine metabolism. Proteins placed by automatic annotation (unreviewed entries).

Sub-pathway: AMP from 3',5'-cyclic AMP
Step 1 of 1: 3',5'-cyclic-AMP phosphodiesterase (EC 3.1.4.53). Genes: PDE4B (A0A7M4EWK5), ENSCPRG00005015804.1 (A0A7M4FDL7), PDE4D (A0A7M4FIN0)
  3',5'-cyclic AMP + H2O = AMP + H(+) [RHEA:25277]

Not placed at a step:
Other members. Genes: PDE8A (A0A7M4FF50), PDE8B (A0A7M4FKL5)
